Glycogen biosynthesis in Fusarium pseudocircinatum

Class: Glycan biosynthesis. Proteins placed by automatic annotation (unreviewed entries).

Member: glycogen(starch) synthase (EC 2.4.1.11). Genes: FPCIR_3649 (A0A8H5UT74)
  [(1->4)-alpha-D-glucosyl](n) + UDP-alpha-D-glucose = [(1->4)-alpha-D-glucosyl](n+1) + UDP + H(+) [RHEA:18549]
Other members. Genes: FPCIR_3617 (A0A8H5UU67)
